# RNA biosynthesis > transcriptional regulation > WRKY transcription factor activity > transcription factor (WRKY)

Organism: Oryza sativa Kitaake
Source: MapMan bin assignment (PLAZA 5.0)

Genes assigned to this bin (99):
OsKitaake01g059300, OsKitaake05g022400, OsKitaake01g396000, OsKitaake12g012300, OsKitaake07g099400, OsKitaake05g082000, OsKitaake05g278300, OsKitaake12g001884, OsKitaake05g059000, OsKitaake11g008600, OsKitaake03g345200, OsKitaake01g223700, OsKitaake01g325600, OsKitaake03g277600, OsKitaake01g315200, OsKitaake05g241300, OsKitaake12g013000, OsKitaake01g102400, OsKitaake01g062300, OsKitaake02g116600, OsKitaake09g059400, OsKitaake01g380700, OsKitaake10g056700, OsKitaake11g009100, OsKitaake11g235300,
OsKitaake04g213500, OsKitaake03g332800, OsKitaake01g385000, OsKitaake09g100500, OsKitaake09g100600, OsKitaake03g375900, OsKitaake01g301800, OsKitaake06g041600, OsKitaake05g027700, OsKitaake11g009000, OsKitaake07g008500, OsKitaake11g137900, OsKitaake12g012400, OsKitaake12g200200, OsKitaake08g098300, OsKitaake03g169100, OsKitaake03g346100, OsKitaake11g008800, OsKitaake04g064300, OsKitaake08g139300, OsKitaake04g246800, OsKitaake12g012700, OsKitaake03g420100, OsKitaake07g132100, OsKitaake06g032800,
OsKitaake07g274800, OsKitaake01g380200, OsKitaake04g163800, OsKitaake12g012800, OsKitaake02g269600, OsKitaake02g162100, OsKitaake07g216200, OsKitaake07g207400, OsKitaake01g222500, OsKitaake05g270000, OsKitaake01g381100, OsKitaake02g348300, OsKitaake04g016775, OsKitaake04g252500, OsKitaake03g159800, OsKitaake05g123900, OsKitaake11g008700, OsKitaake09g029800, OsKitaake05g206900, OsKitaake12g001600, OsKitaake01g380300, OsKitaake05g265000, OsKitaake12g140400, OsKitaake01g271200, OsKitaake01g249200,
OsKitaake01g248500, OsKitaake05g235000, OsKitaake02g063800, OsKitaake01g062400, OsKitaake08g200400, OsKitaake05g114500, OsKitaake01g313300, OsKitaake05g207000, OsKitaake09g141300, OsKitaake01g132100, OsKitaake10g207000, OsKitaake05g207100, OsKitaake05g196300, OsKitaake05g005833, OsKitaake08g077400, OsKitaake05g114600, OsKitaake05g266200, OsKitaake06g234100, OsKitaake02g297700, OsKitaake01g380800, OsKitaake05g278800, OsKitaake01g266700, OsKitaake06g168000, OsKitaake01g490500

Identifier: 15.5.22.1
Parent bin: RNA biosynthesis > transcriptional regulation > WRKY transcription factor activity
